Heme O biosynthesis in Halococcus saccharolyticus DSM 5350

Class: Porphyrin-containing compound metabolism. Proteins placed by automatic annotation (unreviewed entries).

Sub-pathway: heme O from protoheme
Step 1 of 1: heme o synthase (EC 2.5.1.141). Genes: ctaB (C449_11803, M0MHN1)
  heme b + (2E,6E)-farnesyl diphosphate + H2O = Fe(II)-heme o + diphosphate [RHEA:28070]
